One subsystem of phaeogem Laminaria digitata MALE, a genome-scale metabolic model of Laminaria digitata: 4 reactions and 18 genes.

reaction | equation | compartment | EC | gene rule | PMID
phosphopantothenate--cysteine ligase | (R)-4'-phosphopantothenate + L-cysteine + CTP => (R)-4'-phosphopantothenoyl-L-cysteine + diphosphate + CMP + H+ | cytosol | - | (L_digitata_M_contig79403_1_1) or (L_digitata_M_contig140829_1_1) or (L_digitata_M_contig18891_1_1) or (L_digitata_M_contig79403_1_1 and L_digitata_M_contig18891_1_1) or (L_digitata_M_contig88726_2_1) or (L_digitata_M_contig109558_1_1) | -
phosphopantothenoylcysteine decarboxylase | H+ + (R)-4'-phosphopantothenoyl-L-cysteine => 4'-phosphopantetheine + CO2 | cytosol | - | (L_digitata_M_contig6995_1_1) or (L_digitata_M_contig109558_1_1) or (L_digitata_M_contig59046_1_1) or (L_digitata_M_contig88726_2_1) or (L_digitata_M_contig20384_1_1 and L_digitata_M_contig9590_2_1) or (L_digitata_M_contig20384_1_1) or (L_digitata_M_contig109558_1_1 and L_digitata_M_contig88726_2_1) or (L_digitata_M_contig135226_1_1) or (L_digitata_M_contig6995_1_1 and L_digitata_M_contig59046_1_1 and L_digitata_M_contig42544_1_1) or (L_digitata_M_contig59046_1_1 and L_digitata_M_contig42544_1_1) | -
ATP:pantetheine-4'-phosphate adenylyltransferase | H+ + 4'-phosphopantetheine + ATP => 3'-dephospho-CoA + diphosphate | cytosol | - | (L_digitata_M_contig1951_3_1) or (L_digitata_M_contig89_1_3) or (L_digitata_M_contig3040_1_2) or (L_digitata_M_contig4843_1_1 and L_digitata_M_contig3040_1_2) or (L_digitata_M_contig4843_1_1) | -
ATP:dephospho-CoA 3'-phosphotransferase | 3'-dephospho-CoA + ATP => CoA + ADP + H+ | cytosol | - | (L_digitata_M_contig3040_1_2) or (L_digitata_M_contig1951_3_1) or (L_digitata_M_contig4843_1_1 and L_digitata_M_contig3040_1_2) or (L_digitata_M_contig4843_1_1) or (L_digitata_M_contig94146_1_1 and L_digitata_M_contig85668_1_1 and L_digitata_M_contig99969_1_1) | -

Genes: L_digitata_M_contig3040_1_2, L_digitata_M_contig1951_3_1, L_digitata_M_contig4843_1_1, L_digitata_M_contig94146_1_1, L_digitata_M_contig85668_1_1, L_digitata_M_contig99969_1_1, L_digitata_M_contig6995_1_1, L_digitata_M_contig109558_1_1, L_digitata_M_contig59046_1_1, L_digitata_M_contig88726_2_1, L_digitata_M_contig20384_1_1, L_digitata_M_contig9590_2_1, L_digitata_M_contig135226_1_1, L_digitata_M_contig42544_1_1, L_digitata_M_contig79403_1_1, L_digitata_M_contig140829_1_1, L_digitata_M_contig18891_1_1, L_digitata_M_contig89_1_3

Subsystem: coenzyme A biosynthesis I (prokaryotic)